two-component alkanesulfonate monooxygenase in Hypericibacter adhaerens
Subsystem of Hypericibacter-adhaerens (paromita98/RECONSTRUCTION-OF-GENOME-SCALE-METABOLIC-MODEL), a genome-scale metabolic model of Hypericibacter adhaerens. It holds 3 reactions and 1 gene.

- 2 H+ + NADPH + FMN => NADP + FMNH2 in the cytosol. FMNH2:NADP+ oxidoreductase (EC 1.5.1.38), no gene assigned. KEGG R05706; MetaNetX MNXR99597.
- O2 + Taurine + FMNH2 => H2O + H+ + FMN + Sulfite + Aminoacetaldehyde in the cytosol. FMN-dependent monooxygenase (taurine) (EC 1.14.14.5), encoded by NZ_CP042582_1_202116_203264.
- O2 + FMNH2 + Isethionate => H2O + H+ + FMN + Sulfite + Glycolaldehyde in the cytosol. FMNH2-dependent monooxygenase (EC 1.14.14.5), encoded by NZ_CP042582_1_202116_203264. MetaNetX MNXR99485.